Regulon: LOC105157678 targets
Species: Sesamum indicum
Database: PlantRegMap
Method: promoter scan with the factor's binding motif, no further support

Genes with the motif in their promoter (331):
LOC105155198, LOC105155344, LOC105155369, LOC105155411, LOC105155534, LOC105155732, LOC105156456, LOC105156532, LOC105156630, LOC105156714, LOC105156716, LOC105157052, LOC105157065, LOC105157132, LOC105157138, LOC105157315, LOC105157359, LOC105157475, LOC105157603, LOC105157771, LOC105157778, LOC105157793, LOC105157808, LOC105157830, LOC105157853,
LOC105158025, LOC105158048, LOC105158117, LOC105158135, LOC105158195, LOC105158199, LOC105158215, LOC105158313, LOC105158353, LOC105158355, LOC105158466, LOC105158498, LOC105158552, LOC105158631, LOC105158848, LOC105158855, LOC105159217, LOC105159358, LOC105159382, LOC105159401, LOC105159440, LOC105159449, LOC105159500, LOC105159628, LOC105159833,
LOC105159977, LOC105160039, LOC105160041, LOC105160217, LOC105160443, LOC105160471, LOC105160513, LOC105160625, LOC105160693, LOC105160743, LOC105161130, LOC105161188, LOC105161336, LOC105161397, LOC105161411, LOC105161482, LOC105161492, LOC105161562, LOC105161706, LOC105161707, LOC105161768, LOC105161841, LOC105161923, LOC105161948, LOC105161969,
LOC105162128, LOC105162244, LOC105162277, LOC105162319, LOC105162486, LOC105162487, LOC105162537, LOC105162662, LOC105162738, LOC105162746, LOC105162817, LOC105162845, LOC105162923, LOC105163047, LOC105163052, LOC105163078, LOC105163105, LOC105163112, LOC105163350, LOC105163406, LOC105163615, LOC105163642, LOC105163743, LOC105163867, LOC105163895,
LOC105163916, LOC105163956, LOC105164030, LOC105164277, LOC105164294, LOC105164470, LOC105164482, LOC105164497, LOC105164574, LOC105164578, LOC105164624, LOC105164625, LOC105164626, LOC105164674, LOC105164742, LOC105164801, LOC105164808, LOC105164884, LOC105164906, LOC105164930, LOC105164988, LOC105165000, LOC105165122, LOC105165152, LOC105165210,
LOC105165238, LOC105165311, LOC105165329, LOC105165421, LOC105165553, LOC105165671, LOC105165984, LOC105166101, LOC105166135, LOC105166184, LOC105166249, LOC105166315, LOC105166354, LOC105166385, LOC105166523, LOC105166667, LOC105166863, LOC105166889, LOC105166927, LOC105166940, LOC105166999, LOC105167093, LOC105167247, LOC105167453, LOC105167616,
LOC105167629, LOC105167809, LOC105167917, LOC105167987, LOC105168001, LOC105168053, LOC105168076, LOC105168095, LOC105168137, LOC105168147, LOC105168296, LOC105168387, LOC105168477, LOC105168531, LOC105168547, LOC105168598, LOC105168607, LOC105168620, LOC105168647, LOC105168868, LOC105168869, LOC105168905, LOC105168963, LOC105168964, LOC105169078,
LOC105169119, LOC105169220, LOC105169251, LOC105169353, LOC105169354, LOC105169356, LOC105169419, LOC105169565, LOC105169567, LOC105169670, LOC105169695, LOC105169736, LOC105169771, LOC105169778, LOC105169839, LOC105169981, LOC105170018, LOC105170044, LOC105170065, LOC105170129, LOC105170179, LOC105170207, LOC105170256, LOC105170336, LOC105170366,
LOC105170502, LOC105170510, LOC105170573, LOC105170651, LOC105170783, LOC105170799, LOC105170811, LOC105171082, LOC105171183, LOC105171203, LOC105171352, LOC105171356, LOC105171417, LOC105171452, LOC105171502, LOC105171504, LOC105171507, LOC105171643, LOC105171722, LOC105171730, LOC105171737, LOC105171837, LOC105171874, LOC105171975, LOC105172005,
LOC105172061, LOC105172163, LOC105172170, LOC105172311, LOC105172368, LOC105172737, LOC105172746, LOC105172769, LOC105172818, LOC105172854, LOC105172871, LOC105172890, LOC105172999, LOC105173001, LOC105173009, LOC105173061, LOC105173080, LOC105173240, LOC105173604, LOC105173642, LOC105173689, LOC105173726, LOC105173738, LOC105173845, LOC105173859,
LOC105173861, LOC105174040, LOC105174239, LOC105174588, LOC105174647, LOC105174690, LOC105174742, LOC105174912, LOC105174939, LOC105175040, LOC105175080, LOC105175088, LOC105175156, LOC105175165, LOC105175168, LOC105175260, LOC105175391, LOC105175404, LOC105175406, LOC105175462, LOC105175464, LOC105175487, LOC105175491, LOC105175624, LOC105175674,
LOC105175881, LOC105175890, LOC105175979, LOC105176232, LOC105176324, LOC105176389, LOC105176488, LOC105176576, LOC105176649, LOC105176844, LOC105176849, LOC105176887, LOC105177035, LOC105177142, LOC105177153, LOC105177307, LOC105177341, LOC105177353, LOC105177466, LOC105177479, LOC105177581, LOC105177584, LOC105177748, LOC105177749, LOC105177761,
LOC105177787, LOC105177970, LOC105177985, LOC105178078, LOC105178124, LOC105178309, LOC105178350, LOC105178381, LOC105178409, LOC105178711, LOC105178822, LOC105178925, LOC105179074, LOC105179090, LOC105179091, LOC105179286, LOC105179500, LOC105179620, LOC105179685, LOC105179726, LOC105179900, LOC105180017, LOC105180132, LOC105180233, LOC105180356,
TRNAA-UGC, TRNAE-UUC, TRNAG-GCC, TRNAM-CAU, TRNAS-AGA, TRNAS-GCU
